RNA processing > pre-mRNA splicing > U2-type-intron-specific major spliceosome > U2 small nuclear ribonucleoprotein particle (snRNP) > pre-mRNA splicing factor (PHF5)
Lactuca sativa, MapMan bin assignment (PLAZA 5.0)

Identifier: 16.2.1.2.5
Parent bin: RNA processing > pre-mRNA splicing > U2-type-intron-specific major spliceosome > U2 small nuclear ribonucleoprotein particle (snRNP)

Genes assigned to this bin (2):
- Lsat_1_v5_gn_1_80741
- Lsat_1_v5_gn_9_19781
